Organism: Candidatus Walczuchella monophlebidarum. Proteins placed by automatic annotation (unreviewed entries).

Other members. Genes: nrdB (FNIIJ_251, A0A068DSZ3)

Pathway: DNA replication (genetic information processing) in Candidatus Walczuchella monophlebidarum.
